Isoprenoid biosynthesis in Spartinivicinus ruber S2-4-1H

Genome GCF_011009015.1 (Gammaproteobacteria); 10 of 18 orthologous groups present.

- GlpA, Glycerol-3-phosphate dehydrogenase (COG0578; EC 1.1.5.3): G4Y78_RS10080 (WP_163832899.1, 504 aa), G4Y78_RS17450 (WP_163834239.1, 539 aa), G4Y78_RS24525 (WP_163835508.1, 402 aa)
- GpsA, Glycerol-3-phosphate dehydrogenase (COG0240; EC 1.1.1.94): G4Y78_RS18895 (WP_163834504.1, 341 aa)
- LldD, Isopentenyl-diphosphate delta-isomerase (COG1304; EC 5.3.3.2): G4Y78_RS25195 (WP_163835631.1, 379 aa)
- Dxr, 1-deoxy-D-xylulose 5-phosphate reductoisomerase (COG0743; EC 1.1.1.267): G4Y78_RS21795 (WP_222937559.1, 392 aa)
- IspA, Geranylgeranyl pyrophosphate synthase (COG0142; EC 2.5.1.10): G4Y78_RS22570 (WP_163835147.1, 326 aa), G4Y78_RS24055 (WP_230425643.1, 300 aa)
- IspD, 2-C-methyl-D-erythritol 4-phosphate cytidylyltransferase (COG1211; EC 2.7.7.60): G4Y78_RS21710 (WP_163834987.1, 236 aa)
- IspE, 4-diphosphocytidyl-2-C-methyl-D-erythritol 2-phosphate synthase (COG1947; EC 2.7.1.148): G4Y78_RS07575 (WP_163832454.1, 285 aa)
- IspF, 2-C-methyl-D-erythritol 2,4-cyclodiphosphate synthase (COG0245; EC 4.6.1.12): G4Y78_RS21705 (WP_163834986.1, 158 aa)
- IspG, 4-hydroxy-3-methylbut-2-enyl diphosphate synthase IspG/GcpE (COG0821; EC 1.17.7.1;EC 1.17.7.3): G4Y78_RS22330 (WP_163835105.1, 370 aa)
- IspH, 4-Hydroxy-3-methylbut-2-enyl diphosphate reductase IspH (COG0761; EC 1.17.7.4): G4Y78_RS22515 (WP_163835137.1, 314 aa)
Not found in this genome: DAK1 (COG2376), GldA (COG0371), PksG (COG3425), HMG1 (COG1257), ERG12 (COG1577), ERG8 (COG3890), MVD1 (COG3407), Idi (COG1443)
